Organism: Salipiger bermudensis HTCC2601. Proteins placed by automatic annotation (unreviewed entries).

Member: UDP-glucose 4-epimerase (EC 5.1.3.2). Genes: R2601_15547 (Q0FQJ2)
  UDP-alpha-D-glucose = UDP-alpha-D-galactose [RHEA:22168]

Pathway: galactose metabolism (carbohydrate metabolism) in Salipiger bermudensis HTCC2601.
